Hexose metabolism in Lentzea guizhouensis

Class: Carbohydrate metabolism. Proteins placed by automatic annotation (unreviewed entries).

Member: aldose 1-epimerase (EC 5.1.3.3). Genes: BBK82_39365 (A0A1B2HTY3)
  alpha-D-glucose = beta-D-glucose [RHEA:10264]
